L-homocysteine biosynthesis in Boletus reticuloceps

Class: Amino-acid biosynthesis. Proteins placed by automatic annotation (unreviewed entries).

Sub-pathway: L-homocysteine from S-adenosyl-L-homocysteine
Step 1 of 1: adenosylhomocysteinase (EC 3.13.2.1). Genes: JVT61DRAFT_10411 (A0A8I2Z078)
  S-adenosyl-L-homocysteine + H2O = L-homocysteine + adenosine [RHEA:21708]
